# Protein homeostasis > ubiquitin-proteasome system > ubiquitin-fold protein deconjugation > RUB deconjugation > COP9 signalosome complex > component CSN7

Organism: Brassica napus
Source: MapMan bin assignment (PLAZA 5.0)

Genes assigned to this bin (5):
- C08p54150
- C07p21780
- C05p00090
- A07p14830
- A09p69340

Identifier: 19.2.3.3.1.7
Parent bin: Protein homeostasis > ubiquitin-proteasome system > ubiquitin-fold protein deconjugation > RUB deconjugation > COP9 signalosome complex
